Lysine biosynthesis - Pseudoalteromonas espejiana
KEGG pathway pea00300
Organism: Pseudoalteromonas espejiana (Prokaryotes > Bacteria > other Gammaproteobacteria > Pseudoalteromonas)
Derived from the reference map by orthology, which does not show that the pathway is active here.
Class: Metabolism > Amino acid metabolism

Lysine biosynthesis, succinyl-DAP pathway, aspartate => lysine (module M00016, complete in this genome)
1. L-Aspartate => 4-Phospho-L-aspartate. ATP + L-Aspartate <=> ADP + 4-Phospho-L-aspartate (R00480, EC 2.7.2.4). Catalysed by aspartate kinase: lysC (PESP_a0728), lysC (PESP_a2338); bifunctional aspartokinase / homoserine dehydrogenase 1: thrA (PESP_a0869); bifunctional aspartokinase / homoserine dehydrogenase 2: metL (PESP_a0367).
2. 4-Phospho-L-aspartate => L-Aspartate 4-semialdehyde. L-Aspartate 4-semialdehyde + Orthophosphate + NADP+ <=> 4-Phospho-L-aspartate + NADPH + H+ (R02291, EC 1.2.1.11). Catalysed by aspartate-semialdehyde dehydrogenase: asd (PESP_a2707), asd (PESP_b0825).
3. L-Aspartate 4-semialdehyde => (2S,4S)-4-Hydroxy-2,3,4,5-tetrahydrodipicolinate. L-Aspartate 4-semialdehyde + Pyruvate <=> (2S,4S)-4-Hydroxy-2,3,4,5-tetrahydrodipicolinate + H2O (R10147, EC 4.3.3.7). Catalysed by 4-hydroxy-tetrahydrodipicolinate synthase: dapA (PESP_a0227), dapA (PESP_b0676).
4. (2S,4S)-4-Hydroxy-2,3,4,5-tetrahydrodipicolinate => 2,3,4,5-Tetrahydrodipicolinate. 2,3,4,5-Tetrahydrodipicolinate + NAD+ + H2O <=> (2S,4S)-4-Hydroxy-2,3,4,5-tetrahydrodipicolinate + NADH + H+ (R04198, EC 1.17.1.8). Catalysed by 4-hydroxy-tetrahydrodipicolinate reductase: dapB (PESP_a2375). Alternatively: 2,3,4,5-Tetrahydrodipicolinate + NADP+ + H2O <=> (2S,4S)-4-Hydroxy-2,3,4,5-tetrahydrodipicolinate + NADPH + H+ (R04199, EC 1.17.1.8). Catalysed by 4-hydroxy-tetrahydrodipicolinate reductase: dapB.
5. 2,3,4,5-Tetrahydrodipicolinate => N-Succinyl-2-L-amino-6-oxoheptanedioate. Succinyl-CoA + 2,3,4,5-Tetrahydrodipicolinate + H2O <=> CoA + N-Succinyl-2-L-amino-6-oxoheptanedioate (R04365, EC 2.3.1.117). Catalysed by 2,3,4,5-tetrahydropyridine-2,6-dicarboxylate N-succinyltransferase: dapD (PESP_a0226), dapD (PESP_a2660).
6. N-Succinyl-2-L-amino-6-oxoheptanedioate <=> N-Succinyl-LL-2,6-diaminoheptanedioate. N-Succinyl-LL-2,6-diaminoheptanedioate + 2-Oxoglutarate <=> N-Succinyl-2-L-amino-6-oxoheptanedioate + L-Glutamate (R04475, EC 2.6.1.17). Catalysed by acetylornithine/N-succinyldiaminopimelate aminotransferase: argD (PESP_a0272), argD (PESP_b0696).
7. N-Succinyl-LL-2,6-diaminoheptanedioate => LL-2,6-Diaminoheptanedioate. N-Succinyl-LL-2,6-diaminoheptanedioate + H2O <=> Succinate + LL-2,6-Diaminoheptanedioate (R02734, EC 3.5.1.18). Catalysed by succinyl-diaminopimelate desuccinylase: dapE (PESP_a1651), PESP_a2753.
8. LL-2,6-Diaminoheptanedioate <=> meso-2,6-Diaminoheptanedioate (R02735, EC 5.1.1.7). Catalysed by diaminopimelate epimerase: dapF (PESP_a0114).
9. meso-2,6-Diaminoheptanedioate => L-Lysine. meso-2,6-Diaminoheptanedioate <=> L-Lysine + CO2 (R00451, EC 4.1.1.20). Catalysed by diaminopimelate decarboxylase: lysA (PESP_a0115), lysA (PESP_a0224).

Further reactions
* meso-2,6-Diaminoheptanedioate => UDP-N-acetylmuramoyl-L-alanyl-gamma-D-glutamyl-meso-2,6-diaminopimelate. ATP + UDP-N-acetylmuramoyl-L-alanyl-D-glutamate + meso-2,6-Diaminoheptanedioate <=> ADP + Orthophosphate + UDP-N-acetylmuramoyl-L-alanyl-gamma-D-glutamyl-meso-2,6-diaminopimelate (R02788, EC 6.3.2.13). Catalysed by UDP-N-acetylmuramoyl-L-alanyl-D-glutamate--2,6-diaminopimelate ligase: murE (PESP_a3294).
* UDP-N-acetylmuramoyl-L-alanyl-gamma-D-glutamyl-meso-2,6-diaminopimelate => UDP-N-acetylmuramoyl-L-alanyl-D-glutamyl-6-carboxy-L-lysyl-D-alanyl-D-alanine. ATP + UDP-N-acetylmuramoyl-L-alanyl-gamma-D-glutamyl-meso-2,6-diaminopimelate + D-Alanyl-D-alanine <=> ADP + Orthophosphate + UDP-N-acetylmuramoyl-L-alanyl-D-glutamyl-6-carboxy-L-lysyl-D-alanyl-D-alanine (R04617, EC 6.3.2.10). Catalysed by UDP-N-acetylmuramoyl-tripeptide--D-alanyl-D-alanine ligase: murF (PESP_a3293).
* L-Homoserine <=> L-Aspartate 4-semialdehyde. L-Homoserine + NAD+ <=> L-Aspartate 4-semialdehyde + NADH + H+ (R01773, EC 1.1.1.3). Catalysed by bifunctional aspartokinase / homoserine dehydrogenase 1: thrA; bifunctional aspartokinase / homoserine dehydrogenase 2: metL.
* L-Homoserine <=> L-Aspartate 4-semialdehyde. L-Homoserine + NADP+ <=> L-Aspartate 4-semialdehyde + NADPH + H+ (R01775, EC 1.1.1.3). Catalysed by bifunctional aspartokinase / homoserine dehydrogenase 1: thrA; bifunctional aspartokinase / homoserine dehydrogenase 2: metL.

Modules complete in this genome
* Lysine biosynthesis, succinyl-DAP pathway, aspartate => lysine (M00016)
